A KEGG organism pathway
Organism: Sphingomonas sediminicola (Prokaryotes > Bacteria > Alphaproteobacteria > Sphingomonas)
Derived from the reference map by orthology, which does not show that the pathway is active here.

Reaction sequence 1:
Step 1: L-Serine <=> O-Acetyl-L-serine. L-Serine + Acetyl-CoA <=> O-Acetyl-L-serine + CoA (R00586, EC 2.3.1.30). Catalysed by serine O-acetyltransferase: cysE (H9L14_09520).
Step 2: O-Acetyl-L-serine + Hydrogen sulfide => L-Cysteine. O-Acetyl-L-serine + Hydrogen sulfide <=> L-Cysteine + Acetate (R00897, EC 2.5.1.47). Catalysed by cysteine synthase: H9L14_00145, cysK (H9L14_03800).

Reaction sequence 2 (genes listed for only part of it):
Step 1: L-Methionine => S-Adenosyl-L-methionine. Orthophosphate + Diphosphate + S-Adenosyl-L-methionine <=> ATP + L-Methionine + H2O (R00177, EC 2.5.1.6). Catalysed by S-adenosylmethionine synthetase: H9L14_00930.
Step 2: S-Adenosyl-L-methionine => S-Adenosyl-L-homocysteine. S-Adenosyl-L-methionine + DNA cytosine <=> S-Adenosyl-L-homocysteine + 5-Methylcytosine in DNA (R04858, EC 2.1.1.37). Catalysed by DNA (cytosine-5)-methyltransferase 1: H9L14_14195.
Step 3: S-Adenosyl-L-homocysteine => L-Homocysteine. S-Adenosyl-L-homocysteine + H2O <=> Adenosine + L-Homocysteine (R00192, EC 3.13.2.1). Catalysed by adenosylhomocysteinase: H9L14_06840.
Step 4: L-Serine + L-Homocysteine => L-Cystathionine. Reaction R01290. No gene is listed for this step.

Further reactions:
* 5'-Methylthioadenosine => S-Methyl-5-thio-D-ribose 1-phosphate. 5'-Methylthioadenosine + Orthophosphate <=> Adenine + S-Methyl-5-thio-D-ribose 1-phosphate (R01402, EC 2.4.2.28). Catalysed by purine-nucleoside/S-methyl-5'-thioadenosine phosphorylase / adenosine deaminase: pgeF (H9L14_11655).
* 4-Methylthio-2-oxobutanoic acid => L-Methionine. 4-Methylthio-2-oxobutanoic acid + L-Glutamate <=> L-Methionine + 2-Oxoglutarate (R07396, EC 2.6.1.57). Catalysed by aromatic-amino-acid transaminase: H9L14_08755.
* L-Aspartate => 4-Phospho-L-aspartate. ATP + L-Aspartate <=> ADP + 4-Phospho-L-aspartate (R00480, EC 2.7.2.4). Catalysed by aspartate kinase: H9L14_10910.
* 4-Phospho-L-aspartate => L-Aspartate 4-semialdehyde. L-Aspartate 4-semialdehyde + Orthophosphate + NADP+ <=> 4-Phospho-L-aspartate + NADPH + H+ (R02291, EC 1.2.1.11). Catalysed by aspartate-semialdehyde dehydrogenase: H9L14_06895.
* L-Homocysteine => L-Methionine. 5-Methyltetrahydrofolate + L-Homocysteine <=> Tetrahydrofolate + L-Methionine (R00946, EC 2.1.1.13). Catalysed by 5-methyltetrahydrofolate--homocysteine methyltransferase: H9L14_10135.
* L-Methionine => Methanethiol. L-Methionine + H2O <=> Methanethiol + Ammonia + 2-Oxobutanoate (R00654, EC 4.4.1.11). Catalysed by methionine-gamma-lyase: H9L14_11650.
* 2-Oxobutanoate <=> (S)-2-Aminobutanoate. (S)-2-Aminobutanoate + 2-Oxoglutarate <=> 2-Oxobutanoate + L-Glutamate (R10991, EC 2.6.1.42). Catalysed by branched-chain amino acid aminotransferase: H9L14_09990, H9L14_04710.
* (S)-2-Aminobutanoate => gamma-L-Glutamyl-L-2-aminobutyrate. ATP + L-Glutamate + (S)-2-Aminobutanoate <=> ADP + Orthophosphate + gamma-L-Glutamyl-L-2-aminobutyrate (R10993, EC 6.3.2.2). Catalysed by glutamate---cysteine ligase: H9L14_10480.
* gamma-L-Glutamyl-L-2-aminobutyrate => Ophthalmate. ATP + gamma-L-Glutamyl-L-2-aminobutyrate + Glycine <=> ADP + Orthophosphate + Ophthalmate (R10994, EC 6.3.2.3). Catalysed by glutathione synthase: gshB (H9L14_08340).
* Mercaptopyruvate => Pyruvate. Mercaptopyruvate + Thioredoxin <=> Hydrogen sulfide + Pyruvate + Thioredoxin disulfide (R03105, EC 2.8.1.2). Catalysed by thiosulfate/3-mercaptopyruvate sulfurtransferase: H9L14_10570.
* O-Phospho-L-serine <=> 3-Phosphonooxypyruvate. O-Phospho-L-serine + 2-Oxoglutarate <=> 3-Phosphonooxypyruvate + L-Glutamate (R04173, EC 2.6.1.52). Catalysed by phosphoserine aminotransferase: H9L14_01790.
* 3-Phosphonooxypyruvate <=> 3-Phospho-D-glycerate. 3-Phospho-D-glycerate + NAD+ <=> 3-Phosphonooxypyruvate + NADH + H+ (R01513, EC 1.1.1.95). Catalysed by D-3-phosphoglycerate dehydrogenase / 2-oxoglutarate reductase: H9L14_01785.
* O-Phospho-L-serine => L-Cysteine. O-Phospho-L-serine + Hydrogen sulfide <=> L-Cysteine + Orthophosphate (R07274, EC 2.5.1.47). Catalysed by cysteine synthase: H9L14_00145, cysK.
* L-Methionine S-oxide => L-Methionine. L-Methionine + Thioredoxin disulfide + H2O <=> L-Methionine S-oxide + Thioredoxin (R02025, EC 1.8.4.14). Catalysed by L-methionine (R)-S-oxide reductase: H9L14_10020.
* (2R)-3-Sulfolactate <=> 3-Sulfopyruvate. (2R)-3-Sulfolactate + NAD+ <=> 3-Sulfopyruvate + NADH + H+ (R07136, EC 1.1.1.37). Catalysed by malate dehydrogenase: mdh (H9L14_10105).

This pathway is Cysteine and methionine metabolism - Sphingomonas sediminicola.
KEGG pathway ssed00270
Class: Metabolism > Amino acid metabolism

Cysteine and methionine are sulfur-containing amino acids. Cysteine is synthesized from serine through different pathways in different organism groups. In bacteria and plants, cysteine is converted from serine (via acetylserine) by transfer of hydrogen sulfide. In animals, methionine-derived homocysteine is used as sulfur source and its condensation product with serine (cystathionine) is converted to cysteine. Cysteine is metabolized to pyruvate in multiple routes. Methionine is an essential amino acid, which animals cannot synthesize. In bacteria and plants, methionine is synthesized from aspartate. S-Adenosylmethionine (SAM), synthesized from methionine and ATP, is a methyl group donor in many important transfer reactions including DNA methylation for regulation of gene expression. SAM may also be used to regenerate methionine in the methionine salvage pathway.

Modules complete in this genome:
* Cysteine biosynthesis, serine => cysteine (M00021)
